Lipoic acid metabolism - Alicyclobacillus fastidiosus
KEGG pathway afas00785
Organism: Alicyclobacillus fastidiosus (Prokaryotes > Bacteria > Bacilli > Alicyclobacillus)
Genes are placed on KEGG's reference pathway by orthology. The organism may not use every step.
Class: Metabolism > Metabolism of cofactors and vitamins

Pyruvate oxidation, pyruvate => acetyl-CoA (module M00307, complete in this genome):
(1) Pyruvate + Thiamin diphosphate => 2-(alpha-Hydroxyethyl)thiamine diphosphate. Pyruvate + Thiamin diphosphate <=> 2-(alpha-Hydroxyethyl)thiamine diphosphate + CO2 (R00014, EC 1.2.4.1). Catalysed by pyruvate dehydrogenase E1 component subunit alpha: pdhA (NZD89_14905), pdhA (NZD89_25540); pyruvate dehydrogenase E1 component subunit beta: NZD89_14910, NZD89_25545.
(2) 2-(alpha-Hydroxyethyl)thiamine diphosphate + Enzyme N6-(lipoyl)lysine <=> [Dihydrolipoyllysine-residue acetyltransferase] S-acetyldihydrolipoyllysine + Thiamin diphosphate (R03270, EC 1.2.4.1). Catalysed by pyruvate dehydrogenase E1 component subunit alpha: pdhA; pyruvate dehydrogenase E1 component subunit beta: NZD89_14910, NZD89_25545.
(3) [Dihydrolipoyllysine-residue acetyltransferase] S-acetyldihydrolipoyllysine => Acetyl-CoA + Enzyme N6-(dihydrolipoyl)lysine. Acetyl-CoA + Enzyme N6-(dihydrolipoyl)lysine <=> CoA + [Dihydrolipoyllysine-residue acetyltransferase] S-acetyldihydrolipoyllysine (R02569, EC 2.3.1.12). Catalysed by pyruvate dehydrogenase E2 component (dihydrolipoyllysine-residue acetyltransferase): NZD89_05965, NZD89_14915, NZD89_25550.
  Alternative to steps 1-3: Pyruvate => Acetyl-CoA. Pyruvate + CoA + NAD+ <=> Acetyl-CoA + CO2 + NADH + H+ (R00209, EC 1.2.1.104). Catalysed by pyruvate dehydrogenase E1 component subunit alpha: pdhA; pyruvate dehydrogenase E1 component subunit beta: NZD89_14910, NZD89_25545; dihydrolipoyl dehydrogenase: lpdA (NZD89_24010), lpdA (NZD89_25555); pyruvate dehydrogenase E2 component (dihydrolipoyllysine-residue acetyltransferase): NZD89_05965, NZD89_14915, NZD89_25550.
(4) Enzyme N6-(dihydrolipoyl)lysine <=> Enzyme N6-(lipoyl)lysine. Enzyme N6-(dihydrolipoyl)lysine + NAD+ <=> Enzyme N6-(lipoyl)lysine + NADH + H+ (R07618, EC 1.8.1.4). Catalysed by dihydrolipoyl dehydrogenase: lpdA.

Lipoic acid biosynthesis, plants and bacteria, octanoyl-ACP => dihydrolipoyl-E2/H (module M00881, complete in this genome):
(1) Octanoyl-[acp] => [Lipoyl-carrier protein E2]-N6-octanoyl-L-lysine. Octanoyl-[acp] + Lipoyl-carrier protein E2 <=> [Lipoyl-carrier protein E2]-N6-octanoyl-L-lysine + Acyl-carrier protein (R12427, EC 2.3.1.181). Catalysed by lipoyl(octanoyl) transferase: lipB (NZD89_13655).
(2) [Lipoyl-carrier protein E2]-N6-octanoyl-L-lysine => Enzyme N6-(dihydrolipoyl)lysine. [Lipoyl-carrier protein E2]-N6-octanoyl-L-lysine + [Fe-S] cluster scaffold protein carrying a [4Fe-4S]2+ cluster + 2 S-Adenosyl-L-methionine + 2 Reduced [2Fe-2S] ferredoxin + 8 H+ <=> Enzyme N6-(dihydrolipoyl)lysine + [Fe-S] cluster scaffold protein + 2 Hydrogen sulfide + 4 Fe2+ + 2 L-Methionine + 2 5'-Deoxyadenosine + 2 Oxidized [2Fe-2S] ferredoxin (R12423, EC 2.8.1.8). Catalysed by lipoyl synthase: lipA (NZD89_13650).
(3) From the substrate of step 1: Octanoyl-[acp] => [Glycine cleavage system H]-N6-octanoyl-L-lysine. Octanoyl-[acp] + Glycine cleavage system H <=> [Glycine cleavage system H]-N6-octanoyl-L-lysine + Acyl-carrier protein (R12428, EC 2.3.1.181). Catalysed by lipoyl(octanoyl) transferase: lipB.
(4) [Glycine cleavage system H]-N6-octanoyl-L-lysine => Dihydrolipoylprotein. [Glycine cleavage system H]-N6-octanoyl-L-lysine + [Fe-S] cluster scaffold protein carrying a [4Fe-4S]2+ cluster + 2 S-Adenosyl-L-methionine + 2 Reduced [2Fe-2S] ferredoxin + 8 H+ <=> Dihydrolipoylprotein + [Fe-S] cluster scaffold protein + 2 Hydrogen sulfide + 4 Fe2+ + 2 L-Methionine + 2 5'-Deoxyadenosine + 2 Oxidized [2Fe-2S] ferredoxin (R12424, EC 2.8.1.8). Catalysed by lipoyl synthase: lipA.

Glycine cleavage system (module M00621, complete in this genome):
(1) Glycine + Lipoylprotein <=> [Protein]-S8-aminomethyldihydrolipoyllysine + CO2 (R03425, EC 1.4.4.2). Catalysed by glycine cleavage system P protein (glycine dehydrogenase) subunit 1: gcvPA (NZD89_13360); glycine cleavage system P protein (glycine dehydrogenase) subunit 2: gcvPB (NZD89_13365).
(2) [Protein]-S8-aminomethyldihydrolipoyllysine + Tetrahydrofolate <=> Dihydrolipoylprotein + 5,10-Methylenetetrahydrofolate + Ammonia (R04125, EC 2.1.2.10). Catalysed by glycine cleavage system T protein (aminomethyltransferase): gcvT (NZD89_13355).
(3) Dihydrolipoylprotein <=> Lipoylprotein. Dihydrolipoylprotein + NAD+ <=> Lipoylprotein + NADH + H+ (R03815, EC 1.8.1.4). Catalysed by dihydrolipoyl dehydrogenase: lpdA.
(4) From the substrate of step 2: Glycine + Tetrahydrofolate => Ammonia + 5,10-Methylenetetrahydrofolate. Glycine + Tetrahydrofolate + NAD+ <=> 5,10-Methylenetetrahydrofolate + Ammonia + CO2 + NADH + H+ (R01221, EC 1.4.1.27). Catalysed by glycine cleavage system P protein (glycine dehydrogenase) subunit 1: gcvPA; glycine cleavage system P protein (glycine dehydrogenase) subunit 2: gcvPB; dihydrolipoyl dehydrogenase: lpdA; glycine cleavage system T protein (aminomethyltransferase): gcvT; glycine cleavage system H protein: gcvH (NZD89_14480).

Further reactions:
  2-Oxoglutarate + Thiamin diphosphate => 3-Carboxy-1-hydroxypropyl-ThPP. 2-Oxoglutarate + Thiamin diphosphate <=> 3-Carboxy-1-hydroxypropyl-ThPP + CO2 (R00621, EC 1.2.4.2). Catalysed by 2-oxoglutarate dehydrogenase E1 component: NZD89_09595.
  3-Carboxy-1-hydroxypropyl-ThPP + Enzyme N6-(lipoyl)lysine <=> [Dihydrolipoyllysine-residue succinyltransferase] S-succinyldihydrolipoyllysine + Thiamin diphosphate (R03316, EC 1.2.4.2). Catalysed by 2-oxoglutarate dehydrogenase E1 component: NZD89_09595.
  [Dihydrolipoyllysine-residue succinyltransferase] S-glutaryldihydrolipoyllysine => Enzyme N6-(dihydrolipoyl)lysine + Glutaryl-CoA. Glutaryl-CoA + Enzyme N6-(dihydrolipoyl)lysine <=> CoA + [Dihydrolipoyllysine-residue succinyltransferase] S-glutaryldihydrolipoyllysine (R02571, EC 2.3.1.61). Catalysed by 2-oxoglutarate dehydrogenase E2 component (dihydrolipoamide succinyltransferase): odhB (NZD89_09600).
  [Dihydrolipoyllysine-residue succinyltransferase] S-succinyldihydrolipoyllysine => Succinyl-CoA + Enzyme N6-(dihydrolipoyl)lysine. Succinyl-CoA + Enzyme N6-(dihydrolipoyl)lysine <=> CoA + [Dihydrolipoyllysine-residue succinyltransferase] S-succinyldihydrolipoyllysine (R02570, EC 2.3.1.61). Catalysed by 2-oxoglutarate dehydrogenase E2 component (dihydrolipoamide succinyltransferase): odhB.
  (R)-Lipoate => Lipoyl-AMP. ATP + (R)-Lipoate <=> Diphosphate + Lipoyl-AMP (R07770, EC 6.3.1.20). Catalysed by lipoate---protein ligase: NZD89_08105.
  Octanoic acid => [Lipoyl-carrier protein E2]-N6-octanoyl-L-lysine. ATP + Octanoic acid + Lipoyl-carrier protein E2 <=> [Lipoyl-carrier protein E2]-N6-octanoyl-L-lysine + AMP + Diphosphate (R12429, EC 6.3.1.20). Catalysed by lipoate---protein ligase: NZD89_08105.
  (R)-Lipoate => Lipoylprotein. ATP + (R)-Lipoate + Glycine cleavage system H <=> Lipoylprotein + AMP + Diphosphate (R12433, EC 6.3.1.20). Catalysed by lipoate---protein ligase: NZD89_08105.
  Dihydrolipoate => Dihydrolipoyl-AMP. ATP + Dihydrolipoate <=> Dihydrolipoyl-AMP + Diphosphate (R12434). Catalysed by lipoate---protein ligase: NZD89_08105.
  (R)-Lipoate => Enzyme N6-(lipoyl)lysine. ATP + (R)-Lipoate + Lipoyl-carrier protein E2 <=> Enzyme N6-(lipoyl)lysine + AMP + Diphosphate (R12449, EC 6.3.1.20). Catalysed by lipoate---protein ligase: NZD89_08105.

Modules complete in this genome:
  Glycine cleavage system (M00621)
  Pyruvate oxidation, pyruvate => acetyl-CoA (M00307)
  Lipoic acid biosynthesis, plants and bacteria, octanoyl-ACP => dihydrolipoyl-E2/H (M00881)
